Organism: Dehalobacter CF, genome GCF_000305815.1 (Clostridia); 4 of 8 orthologous groups of one pathway present.

- PlsC, 1-acyl-sn-glycerol-3-phosphate acyltransferase (COG0204; EC 2.3.1.51): DCF50_RS05150 (WP_015043058.1, 193 aa)
- CdsA, CDP-diglyceride synthetase (COG0575; EC 2.7.7.41): DCF50_RS10395 (WP_015044132.1, 260 aa)
- Cls, Phosphatidylserine/phosphatidylglycerophosphate/cardiolipin synthase (COG1502; EC 2.7.8.8): DCF50_RS04260 (WP_242824961.1, 344 aa), DCF50_RS05220 (WP_015043072.1, 485 aa)
- PgsA, Phosphatidylglycerophosphate synthase (COG0558; EC 2.7.8.5): DCF50_RS01890 (WP_015042384.1, 187 aa)
Not found in this genome: PlsB (COG2937), Psd (COG0688), PgpA (COG1267), PgpB (COG0671)

Pathway or system: Phospholipid biosynthesis.
